# Amino acid metabolism > biosynthesis > shikimate family > shikimate pathway > 5-enolpyruvyl-shikimate 3-phosphate (EPSP) synthase

Organism: Medicago truncatula
Source: MapMan bin assignment (PLAZA 5.0)

Genes assigned to this bin (1):
- Medtr4g024620

Identifier: 4.1.5.1.5
Parent bin: Amino acid metabolism > biosynthesis > shikimate family > shikimate pathway
